FMN biosynthesis in Tepidimonas aquatica

Class: Cofactor biosynthesis. Proteins placed by automatic annotation (unreviewed entries).

Sub-pathway: FMN from riboflavin (ATP route)
Step 1 of 1: riboflavin kinase (EC 2.7.1.26); FAD synthase (EC 2.7.7.2). Genes: ribF (Taqua_00067, A0A554WWB7)
  riboflavin + ATP = FMN + ADP + H(+) [RHEA:14357]
  FMN + ATP + H(+) = FAD + diphosphate [RHEA:17237]
